MapMan bin: Protein biosynthesis > translation elongation > eEF2 mRNA-translocation factor activity > regulatory eEF2 diphthamide-modification
Species: Cardamine hirsuta
Database: MapMan bin assignment (PLAZA 5.0)
Identifier: 17.5.2.2
Parent bin: Protein biosynthesis > translation elongation > eEF2 mRNA-translocation factor activity
Child terms with annotated genes: Protein biosynthesis > translation elongation > eEF2 mRNA-translocation factor activity > regulatory eEF2 diphthamide-modification > diphthamide biosynthesis protein (DPH1) (1); Protein biosynthesis > translation elongation > eEF2 mRNA-translocation factor activity > regulatory eEF2 diphthamide-modification > diphthamide biosynthesis protein (DPH2) (1); Protein biosynthesis > translation elongation > eEF2 mRNA-translocation factor activity > regulatory eEF2 diphthamide-modification > diphthamide biosynthesis chaperone (DPH3) (3); Protein biosynthesis > translation elongation > eEF2 mRNA-translocation factor activity > regulatory eEF2 diphthamide-modification > diphthamide biosynthesis co-chaperone (DPH4) (1); Protein biosynthesis > translation elongation > eEF2 mRNA-translocation factor activity > regulatory eEF2 diphthamide-modification > diphthine methyl ester synthase (DPH5) (1); Protein biosynthesis > translation elongation > eEF2 mRNA-translocation factor activity > regulatory eEF2 diphthamide-modification > diphthamide synthetase (DPH6) (1); Protein biosynthesis > translation elongation > eEF2 mRNA-translocation factor activity > regulatory eEF2 diphthamide-modification > diphthine amidation accessory protein (DPH7) (1)

Protein biosynthesis > translation elongation > eEF2 mRNA-translocation factor activity > regulatory eEF2 diphthamide-modification > diphthamide biosynthesis protein (DPH1) (1):
- CARHR275820

Protein biosynthesis > translation elongation > eEF2 mRNA-translocation factor activity > regulatory eEF2 diphthamide-modification > diphthamide biosynthesis protein (DPH2) (1):
CARHR220950

Protein biosynthesis > translation elongation > eEF2 mRNA-translocation factor activity > regulatory eEF2 diphthamide-modification > diphthamide biosynthesis chaperone (DPH3) (3):
CARHR106250, CARHR152930, CARHR086350

Protein biosynthesis > translation elongation > eEF2 mRNA-translocation factor activity > regulatory eEF2 diphthamide-modification > diphthamide biosynthesis co-chaperone (DPH4) (1):
CARHR261220

Protein biosynthesis > translation elongation > eEF2 mRNA-translocation factor activity > regulatory eEF2 diphthamide-modification > diphthine methyl ester synthase (DPH5) (1):
CARHR239690

Protein biosynthesis > translation elongation > eEF2 mRNA-translocation factor activity > regulatory eEF2 diphthamide-modification > diphthamide synthetase (DPH6) (1):
CARHR078630

Protein biosynthesis > translation elongation > eEF2 mRNA-translocation factor activity > regulatory eEF2 diphthamide-modification > diphthine amidation accessory protein (DPH7) (1):
CARHR276820
